Pathway: Alanine, aspartate and glutamate metabolism - Prevotella herbatica
KEGG pathway pher00250
Organism: Prevotella herbatica (Prokaryotes > Bacteria > Bacteroidota > Prevotella)
Derived from the reference map by orthology, which does not show that the pathway is active here.
Class: Metabolism > Amino acid metabolism

[Reactions]
L-Glutamate <=> Ammonia + 2-Oxoglutarate. L-Glutamate + NADP+ + H2O <=> 2-Oxoglutarate + Ammonia + NADPH + H+ (R00248, EC 1.4.1.13, 1.4.1.4). Catalysed by glutamate dehydrogenase (NADP+): prwr041_20970; glutamate synthase (NADPH) large chain: prwr041_14940; glutamate synthase (NADPH) small chain: prwr041_14950, prwr041_16680, prwr041_23500.
L-Glutamine + 2-Oxoglutarate => L-Glutamate. 2 L-Glutamate + NADP+ <=> L-Glutamine + 2-Oxoglutarate + NADPH + H+ (R00114, EC 1.4.1.13). Catalysed by glutamate synthase (NADPH) large chain: prwr041_14940; glutamate synthase (NADPH) small chain: prwr041_14950, prwr041_16680, prwr041_23500.
L-Glutamate => L-Glutamine. ATP + L-Glutamate + Ammonia <=> ADP + Orthophosphate + L-Glutamine (R00253, EC 6.3.1.2). Catalysed by glutamine synthetase: prwr041_09040, prwr041_15060.
L-Glutamine => Ammonia + L-Glutamate. L-Glutamine + H2O <=> L-Glutamate + Ammonia (R00256, EC 6.3.5.5). Catalysed by carbamoyl-phosphate synthase large subunit: prwr041_00780; carbamoyl-phosphate synthase small subunit: carA (prwr041_00790).
L-Glutamine => Carbamoyl phosphate. 2 ATP + L-Glutamine + HCO3- + H2O <=> 2 ADP + Orthophosphate + L-Glutamate + Carbamoyl phosphate (R00575, EC 6.3.5.5). Catalysed by carbamoyl-phosphate synthase large subunit: prwr041_00780; carbamoyl-phosphate synthase small subunit: carA.
L-Glutamine => D-Glucosamine 6-phosphate. L-Glutamine + D-Fructose 6-phosphate <=> L-Glutamate + D-Glucosamine 6-phosphate (R00768, EC 2.6.1.16). Catalysed by glutamine---fructose-6-phosphate transaminase (isomerizing): glmS (prwr041_00810).
L-Glutamine => 5-Phosphoribosylamine. 5-Phosphoribosylamine + Diphosphate + L-Glutamate <=> L-Glutamine + 5-Phospho-alpha-D-ribose 1-diphosphate + H2O (R01072, EC 2.4.2.14). Catalysed by amidophosphoribosyltransferase: prwr041_00800.
L-Aspartate <=> Oxaloacetate. L-Aspartate + 2-Oxoglutarate <=> Oxaloacetate + L-Glutamate (R00355, EC 2.6.1.1). Catalysed by aspartate aminotransferase: prwr041_16020, prwr041_23550.
L-Aspartate => Oxaloacetate. L-Aspartate + H2O + Oxygen <=> Oxaloacetate + Ammonia + Hydrogen peroxide (R00357, EC 1.4.3.16). Catalysed by L-aspartate oxidase: prwr041_03070.
L-Aspartate => L-Asparagine. ATP + L-Aspartate + Ammonia <=> AMP + Diphosphate + L-Asparagine (R00483, EC 6.3.1.1). Catalysed by aspartate--ammonia ligase: asnA (prwr041_05250).
L-Asparagine => L-Aspartate. L-Asparagine + H2O <=> L-Aspartate + Ammonia (R00485, EC 3.5.1.1). Catalysed by L-asparaginase: prwr041_00840, prwr041_11140.
L-Aspartate => Fumarate. L-Aspartate <=> Fumarate + Ammonia (R00490, EC 4.3.1.1). Catalysed by aspartate ammonia-lyase: aspA (prwr041_11120).
L-Aspartate <=> L-Asparagine. ATP + L-Aspartate + L-Glutamine + H2O <=> AMP + Diphosphate + L-Asparagine + L-Glutamate (R00578, EC 6.3.5.4). Catalysed by asparagine synthase (glutamine-hydrolysing): asnB (prwr041_15640).
L-Aspartate => N6-(1,2-Dicarboxyethyl)-AMP. GTP + IMP + L-Aspartate <=> GDP + Orthophosphate + N6-(1,2-Dicarboxyethyl)-AMP (R01135, EC 6.3.4.4). Catalysed by adenylosuccinate synthase: purA (prwr041_25440).
N6-(1,2-Dicarboxyethyl)-AMP => Fumarate. N6-(1,2-Dicarboxyethyl)-AMP <=> Fumarate + AMP (R01083, EC 4.3.2.2). Catalysed by adenylosuccinate lyase: prwr041_15400.
L-Aspartate => N-Carbamoyl-L-aspartate. Carbamoyl phosphate + L-Aspartate <=> Orthophosphate + N-Carbamoyl-L-aspartate (R01397, EC 2.1.3.2). Catalysed by aspartate carbamoyltransferase catalytic subunit: pyrB (prwr041_23620); aspartate carbamoyltransferase regulatory subunit: pyrI (prwr041_23610).
L-Aspartate => N-(L-Arginino)succinate. ATP + L-Citrulline + L-Aspartate <=> AMP + Diphosphate + N-(L-Arginino)succinate (R01954, EC 6.3.4.5). Catalysed by argininosuccinate synthase: prwr041_14380.
N-(L-Arginino)succinate => Fumarate. N-(L-Arginino)succinate <=> Fumarate + L-Arginine (R01086, EC 4.3.2.1). Catalysed by argininosuccinate lyase: argH (prwr041_10800).
